Galactose metabolism - Mycobacterium burgundiense
KEGG pathway mbug00052
Organism: Mycobacterium burgundiense (Prokaryotes > Bacteria > Actinomycetota > Mycolicibacterium)
Projected from a reference pathway through KEGG orthologs, so not all of it need apply to this organism.
Only part of this genome's gene assignments is listed here.
Class: Metabolism > Carbohydrate metabolism

UDP-Galf biosynthesis, UDP-Glc => UDP-Galf (module M01004, complete in this genome):
(1) UDP-glucose <=> UDP-alpha-D-galactose (R00291, EC 5.1.3.2). Catalysed by UDP-glucose 4-epimerase: galE (MU0053_000323), MU0053_003991.
(2) UDP-alpha-D-galactose <=> UDP-alpha-D-galactofuranose (R00505, EC 5.4.99.9). Catalysed by UDP-galactopyranose mutase: glf (MU0053_000118).

Further reactions:
D-Tagatose 6-phosphate <=> D-Tagatose 1,6-bisphosphate. D-Tagatose 6-phosphate + ATP <=> D-Tagatose 1,6-bisphosphate + ADP (R03236, EC 2.7.1.11). Catalysed by ATP-dependent phosphofructokinase / diphosphate-dependent phosphofructokinase: MU0053_003281.
alpha-D-Glucose <=> alpha-D-Glucose 6-phosphate. ATP + alpha-D-Glucose <=> ADP + alpha-D-Glucose 6-phosphate (R01786, EC 2.7.1.2). Catalysed by glucokinase: MU0053_003862.
Sucrose => D-Glucose + D-Fructose. Sucrose + H2O <=> D-Fructose + D-Glucose (R00801, EC 3.2.1.20). Catalysed by alpha-glucosidase: MU0053_001236.
D-Glucose 1-phosphate <=> UDP-glucose. UTP + D-Glucose 1-phosphate <=> Diphosphate + UDP-glucose (R00289, EC 2.7.7.9). Catalysed by UTP--glucose-1-phosphate uridylyltransferase: MU0053_000846.
D-Glucose 1-phosphate <=> alpha-D-Glucose 6-phosphate (R00959, EC 5.4.2.2). Catalysed by phosphoglucomutase: pgm (MU0053_003393).

Modules complete in this genome:
UDP-Galf biosynthesis, UDP-Glc => UDP-Galf (M01004)
